A KEGG organism pathway
Organism: Fulvivirga maritima (Prokaryotes > Bacteria > Bacteroidota > Fulvivirga)
Projected from a reference pathway through KEGG orthologs, so not all of it need apply to this organism.

[Reaction sequence 1 (genes listed for only part of it)]
1. Acetyl-CoA => Pyruvate. Reaction R01196 or R10866. No gene is listed for this step.
2. Pyruvate => Phosphoenolpyruvate. Reaction R00199 or R00206. No gene is listed for this step.
3. Phosphoenolpyruvate => Oxaloacetate. Orthophosphate + Oxaloacetate <=> H2O + Phosphoenolpyruvate + CO2 (R00345, EC 4.1.1.31). Catalysed by phosphoenolpyruvate carboxylase: LVD15_03455.
4. Oxaloacetate => (S)-Malate. (S)-Malate + NAD+ <=> Oxaloacetate + NADH + H+ (R00342, EC 1.1.1.37). Catalysed by malate dehydrogenase: mdh (LVD15_03100).
5. (S)-Malate <=> Fumarate. (S)-Malate <=> Fumarate + H2O (R01082, EC 4.2.1.2). Catalysed by fumarate hydratase, class II: fumC (LVD15_08495).
6. Fumarate <=> Succinate. Quinone + Succinate <=> Hydroquinone + Fumarate (R02164, EC 1.3.5.1). Catalysed by succinate dehydrogenase flavoprotein subunit: LVD15_00540.
7. Succinate => Succinyl-CoA. ATP + Succinate + CoA <=> ADP + Orthophosphate + Succinyl-CoA (R00405, EC 6.2.1.5). Catalysed by succinyl-CoA synthetase alpha subunit: sucD (LVD15_02295); succinyl-CoA synthetase beta subunit: sucC (LVD15_16290).
8. Succinyl-CoA => 2-Oxoglutarate. Reaction R01197. No gene is listed for this step.
9. 2-Oxoglutarate => Isocitrate. Isocitrate + NADP+ <=> 2-Oxoglutarate + CO2 + NADPH + H+ (R00267, EC 1.1.1.42). Catalysed by isocitrate dehydrogenase: LVD15_04960.
10. Isocitrate => cis-Aconitate. Isocitrate <=> cis-Aconitate + H2O (R01900, EC 4.2.1.3). Catalysed by aconitate hydratase: LVD15_25305.
11. cis-Aconitate => Citrate. Citrate <=> cis-Aconitate + H2O (R01325, EC 4.2.1.3). Catalysed by aconitate hydratase: LVD15_25305.
12. Citrate => (3S)-Citryl-CoA. Reaction R01322. No gene is listed for this step.
13. (3S)-Citryl-CoA => Oxaloacetate + Acetyl-CoA. Reaction R00354. No gene is listed for this step.

[Further reactions]
  Acetyl-CoA => Malonyl-CoA. ATP + Acetyl-CoA + HCO3- <=> ADP + Orthophosphate + Malonyl-CoA (R00742, EC 6.4.1.2). Catalysed by acetyl-CoA carboxylase, biotin carboxylase subunit: accC (LVD15_13405), accC (LVD15_18640); acetyl-CoA carboxylase carboxyl transferase subunit alpha: LVD15_21480; acetyl-CoA carboxylase carboxyl transferase subunit beta: accD (LVD15_05765); acetyl-CoA carboxylase biotin carboxyl carrier protein: accB (LVD15_13410).
  (S)-Methylmalonyl-CoA => (R)-Methylmalonyl-CoA. (R)-Methylmalonyl-CoA <=> (S)-Methylmalonyl-CoA (R02765, EC 5.1.99.1). Catalysed by methylmalonyl-CoA/ethylmalonyl-CoA epimerase: mce (LVD15_01340).
  (R)-Methylmalonyl-CoA <=> Succinyl-CoA (R00833, EC 5.4.99.2). Catalysed by methylmalonyl-CoA mutase: scpA (LVD15_13325), LVD15_13330.
  Acetoacetyl-CoA => Acetyl-CoA. 2 Acetyl-CoA <=> CoA + Acetoacetyl-CoA (R00238, EC 2.3.1.9). Catalysed by acetyl-CoA C-acetyltransferase: LVD15_26510.
  Formate + Tetrahydrofolate => 10-Formyltetrahydrofolate. Tetrahydrofolate + Formate + ATP <=> ADP + Orthophosphate + 10-Formyltetrahydrofolate (R00943, EC 6.3.4.3). Catalysed by formate--tetrahydrofolate ligase: LVD15_14480.
  10-Formyltetrahydrofolate => 5,10-Methenyltetrahydrofolate. 5,10-Methenyltetrahydrofolate + H2O <=> 10-Formyltetrahydrofolate + H+ (R01655, EC 3.5.4.9). Catalysed by methylenetetrahydrofolate dehydrogenase (NADP+) / methenyltetrahydrofolate cyclohydrolase: LVD15_01280.
  5,10-Methenyltetrahydrofolate => 5,10-Methylenetetrahydrofolate. 5,10-Methylenetetrahydrofolate + NADP+ <=> 5,10-Methenyltetrahydrofolate + NADPH (R01220, EC 1.5.1.5). Catalysed by methylenetetrahydrofolate dehydrogenase (NADP+) / methenyltetrahydrofolate cyclohydrolase: LVD15_01280.
  5,10-Methylenetetrahydrofolate => 5-Methyltetrahydrofolate. 5-Methyltetrahydrofolate + NAD+ <=> 5,10-Methylenetetrahydrofolate + NADH + H+ (R07168, EC 1.5.1.54). Catalysed by methylenetetrahydrofolate reductase (NADH): metF (LVD15_22530).
  Acetate => Acetyl-CoA. ATP + Acetate + CoA <=> AMP + Diphosphate + Acetyl-CoA (R00235, EC 6.2.1.1). Catalysed by acetyl-CoA synthetase: acs (LVD15_06320).

This pathway is Carbon fixation pathways in prokaryotes - Fulvivirga maritima.
KEGG pathway fmm00720
Class: Metabolism > Energy metabolism
